Chromatin organisation > post-translational histone modification > histone acetylation > NuA4 histone acetyltransferase complex
Fragaria vesca, MapMan bin assignment (PLAZA 5.0)

Identifier: 12.3.1.1
Parent bin: Chromatin organisation > post-translational histone modification > histone acetylation
Child terms with annotated genes: Chromatin organisation > post-translational histone modification > histone acetylation > NuA4 histone acetyltransferase complex > Piccolo module (6); Chromatin organisation > post-translational histone modification > histone acetylation > NuA4 histone acetyltransferase complex > assembly platform (2); Chromatin organisation > post-translational histone modification > histone acetylation > NuA4 histone acetyltransferase complex > TINTIN module (3); Chromatin organisation > post-translational histone modification > histone acetylation > NuA4 histone acetyltransferase complex > helicase component RVB (3); Chromatin organisation > post-translational histone modification > histone acetylation > NuA4 histone acetyltransferase complex > module shared with NuA4/SWR1 complexes (5)

Chromatin organisation > post-translational histone modification > histone acetylation > NuA4 histone acetyltransferase complex > Piccolo module (6):
- FvH4_4g05430
- FvH4_2g21510
- FvH4_6g36310
- FvH4_1g28050
- FvH4_5g38850
- FvH4_7g02040

Chromatin organisation > post-translational histone modification > histone acetylation > NuA4 histone acetyltransferase complex > assembly platform (2):
FvH4_1g11860, FvH4_2g18860

Chromatin organisation > post-translational histone modification > histone acetylation > NuA4 histone acetyltransferase complex > TINTIN module (3):
FvH4_4g30180, FvH4_1g16800, FvH4_2g33880

Chromatin organisation > post-translational histone modification > histone acetylation > NuA4 histone acetyltransferase complex > helicase component RVB (3):
- FvH4_1g17590
- FvH4_2g15320
- FvH4_3g34140

Chromatin organisation > post-translational histone modification > histone acetylation > NuA4 histone acetyltransferase complex > module shared with NuA4/SWR1 complexes (5):
- FvH4_1g11970
- FvH4_1g26770
- FvH4_2g10790
- FvH4_3g17390
- FvH4_6g50670
